Terpenoid backbone biosynthesis - Azospirillum brasilense Az39
KEGG pathway abq00900
Organism: Azospirillum brasilense Az39 (Prokaryotes > Bacteria > Alphaproteobacteria > Azospirillum)
Projected from a reference pathway through KEGG orthologs, so not all of it need apply to this organism.
Class: Metabolism > Metabolism of terpenoids and polyketides

Terpenoids, also known as isoprenoids, are a large class of natural products consisting of isoprene (C5) units. There are two biosynthetic pathways, the mevalonate pathway and the non-mevalonate pathway or the MEP/DOXP pathway, for the terpenoid building blocks: isopentenyl diphosphate (IPP) and dimethylallyl diphosphate (DMAPP). The action of prenyltransferases then generates higher-order building blocks: geranyl diphosphate (GPP), farsenyl diphosphate (FPP), and geranylgeranyl diphosphate (GGPP), which are the precursors of monoterpenoids (C10), sesquiterpenoids (C15), and diterpenoids (C20), respectively. Condensation of these building blocks gives rise to the precursors of sterols (C30) and carotenoids (C40). The MEP/DOXP pathway is absent in higher animals and fungi, but in green plants the MEP/DOXP and mevalonate pathways co-exist in separate cellular compartments. The MEP/DOXP pathway, operating in the plastids, is responsible for the formation of essential oil monoterpenes and linalyl acetate, some sesquiterpenes, diterpenes, and carotenoids and phytol. The mevalonate pathway, operating in the cytosol, gives rise to triterpenes, sterols, and most sesquiterpenes.

C5 isoprenoid biosynthesis, non-mevalonate pathway (module M00096, partly present)
1. D-Glyceraldehyde 3-phosphate + Pyruvate <=> 1-Deoxy-D-xylulose 5-phosphate. Pyruvate + D-Glyceraldehyde 3-phosphate <=> 1-Deoxy-D-xylulose 5-phosphate + CO2 (R05636, EC 2.2.1.7). Catalysed by 1-deoxy-D-xylulose-5-phosphate synthase: ABAZ39_18665.
2. 1-Deoxy-D-xylulose 5-phosphate => 2-C-Methyl-D-erythritol 4-phosphate. 2-C-Methyl-D-erythritol 4-phosphate + NADP+ <=> 1-Deoxy-D-xylulose 5-phosphate + NADPH + H+ (R05688, EC 1.1.1.267). Catalysed by 1-deoxy-D-xylulose-5-phosphate reductoisomerase: ABAZ39_08205.
3. 2-C-Methyl-D-erythritol 4-phosphate => 4-(Cytidine 5'-diphospho)-2-C-methyl-D-erythritol. 2-C-Methyl-D-erythritol 4-phosphate + CTP <=> 4-(Cytidine 5'-diphospho)-2-C-methyl-D-erythritol + Diphosphate (R05633, EC 2.7.7.60). Catalysed by 2-C-methyl-D-erythritol 4-phosphate cytidylyltransferase / 2-C-methyl-D-erythritol 2,4-cyclodiphosphate synthase: ispDF (ABAZ39_17530).
4. 4-(Cytidine 5'-diphospho)-2-C-methyl-D-erythritol => 2-Phospho-4-(cytidine 5'-diphospho)-2-C-methyl-D-erythritol. 4-(Cytidine 5'-diphospho)-2-C-methyl-D-erythritol + ATP <=> 2-Phospho-4-(cytidine 5'-diphospho)-2-C-methyl-D-erythritol + ADP (R05634, EC 2.7.1.148). Catalysed by 4-diphosphocytidyl-2-C-methyl-D-erythritol kinase: ABAZ39_23010.
5. 2-Phospho-4-(cytidine 5'-diphospho)-2-C-methyl-D-erythritol => 2-C-Methyl-D-erythritol 2,4-cyclodiphosphate. 2-Phospho-4-(cytidine 5'-diphospho)-2-C-methyl-D-erythritol <=> 2-C-Methyl-D-erythritol 2,4-cyclodiphosphate + CMP (R05637, EC 4.6.1.12). Catalysed by 2-C-methyl-D-erythritol 4-phosphate cytidylyltransferase / 2-C-methyl-D-erythritol 2,4-cyclodiphosphate synthase: ispDF.
6. 2-C-Methyl-D-erythritol 2,4-cyclodiphosphate => 1-Hydroxy-2-methyl-2-butenyl 4-diphosphate. 2-C-Methyl-D-erythritol 2,4-cyclodiphosphate + 2 Reduced ferredoxin <=> 1-Hydroxy-2-methyl-2-butenyl 4-diphosphate + H2O + 2 Oxidized ferredoxin (R08689, EC 1.17.7.1). Catalysed by (E)-4-hydroxy-3-methylbut-2-enyl-diphosphate synthase: ABAZ39_15485. Alternatively: 1-Hydroxy-2-methyl-2-butenyl 4-diphosphate + H2O + Oxidized flavodoxin <=> 2-C-Methyl-D-erythritol 2,4-cyclodiphosphate + Reduced flavodoxin (R10859, EC 1.17.7.3). Catalysed by (E)-4-hydroxy-3-methylbut-2-enyl-diphosphate synthase: ABAZ39_15485.
7. 1-Hydroxy-2-methyl-2-butenyl 4-diphosphate => Isopentenyl diphosphate. 1-Hydroxy-2-methyl-2-butenyl 4-diphosphate + 2 Reduced ferredoxin + 2 H+ <=> Isopentenyl diphosphate + 2 Oxidized ferredoxin + H2O (R05884, EC 1.17.7.4). Catalysed by 4-hydroxy-3-methylbut-2-en-1-yl diphosphate reductase: ispH (ABAZ39_04620).
8. Isopentenyl diphosphate <=> Dimethylallyl diphosphate. Reaction R01123. No gene is listed for this step.

C10-C20 isoprenoid biosynthesis, bacteria (module M00364, partly present)
1. Dimethylallyl diphosphate + Isopentenyl diphosphate => Geranyl diphosphate. Dimethylallyl diphosphate + Isopentenyl diphosphate <=> Diphosphate + Geranyl diphosphate (R01658, EC 2.5.1.1). Catalysed by farnesyl diphosphate synthase: ABAZ39_18670.
2. Geranyl diphosphate + Isopentenyl diphosphate => trans,trans-Farnesyl diphosphate. Geranyl diphosphate + Isopentenyl diphosphate <=> Diphosphate + trans,trans-Farnesyl diphosphate (R02003, EC 2.5.1.10). Catalysed by farnesyl diphosphate synthase: ABAZ39_18670.
3. trans,trans-Farnesyl diphosphate + Isopentenyl diphosphate => Geranylgeranyl diphosphate. Reaction R02061. No gene is listed for this step.

Further reactions
  Acetyl-CoA <=> Acetoacetyl-CoA. 2 Acetyl-CoA <=> CoA + Acetoacetyl-CoA (R00238, EC 2.3.1.9). Catalysed by acetyl-CoA C-acetyltransferase: ABAZ39_24635, ABAZ39_25300, ABAZ39_27860, ABAZ39_30910.
  trans-Anhydromevalonate 5-phosphate => Isopentenyl phosphate. trans-Anhydromevalonate 5-phosphate <=> Isopentenyl phosphate + CO2 (R12895, EC 4.1.1.126). Catalysed by flavin prenyltransferase: ABAZ39_09345.
  1-Hydroxy-2-methyl-2-butenyl 4-diphosphate => Dimethylallyl diphosphate. Dimethylallyl diphosphate + 2 Oxidized ferredoxin + H2O <=> 1-Hydroxy-2-methyl-2-butenyl 4-diphosphate + 2 Reduced ferredoxin + 2 H+ (R08210, EC 1.17.7.4). Catalysed by 4-hydroxy-3-methylbut-2-en-1-yl diphosphate reductase: ispH.
  trans,trans-Farnesyl diphosphate => di-trans,poly-cis-Undecaprenyl diphosphate. trans,trans-Farnesyl diphosphate + 8 Isopentenyl diphosphate <=> di-trans,poly-cis-Undecaprenyl diphosphate + 8 Diphosphate (R06447, EC 2.5.1.31). Catalysed by undecaprenyl diphosphate synthase: ABAZ39_08215.
  trans,trans-Farnesyl diphosphate => all-trans-Octaprenyl diphosphate. trans,trans-Farnesyl diphosphate + 5 Isopentenyl diphosphate <=> all-trans-Octaprenyl diphosphate + 5 Diphosphate (R09248, EC 2.5.1.90). Catalysed by octaprenyl-diphosphate synthase: ABAZ39_02930.

Compounds on the reference map, across all species
Pyruvate; Acetyl-CoA; D-Glyceraldehyde 3-phosphate; Isopentenyl diphosphate; Dimethylallyl diphosphate; Acetoacetyl-CoA; Geranyl diphosphate; Geranylgeranyl diphosphate; (S)-3-Hydroxy-3-methylglutaryl-CoA; (R)-Mevalonate; trans,trans-Farnesyl diphosphate; (R)-5-Phosphomevalonate; (2E,6E)-Farnesol; (R)-5-Diphosphomevalonate; all-trans-Hexaprenyl diphosphate; cis-1,4-Polyisoprene; 2-trans,6-trans-Farnesal; all-trans-Nonaprenyl diphosphate; all-trans-Octaprenyl diphosphate; all-trans-Heptaprenyl diphosphate; Protein C-terminal S-farnesyl-L-cysteine; di-trans,poly-cis-Undecaprenyl diphosphate; Protein C-terminal S-farnesyl-L-cysteine methyl ester; Phytyl diphosphate; ditrans,polycis-Polyprenyl diphosphate; Polyprenol; 2-C-Methyl-D-erythritol 4-phosphate; 4-(Cytidine 5'-diphospho)-2-C-methyl-D-erythritol; 2-Phospho-4-(cytidine 5'-diphospho)-2-C-methyl-D-erythritol; 1-Deoxy-D-xylulose 5-phosphate; 2-C-Methyl-D-erythritol 2,4-cyclodiphosphate; 1-Hydroxy-2-methyl-2-butenyl 4-diphosphate; Isoprene; 2-cis,6-trans-Farnesyl diphosphate; all-trans-Decaprenyl diphosphate; trans,octacis-Decaprenyl diphosphate; Farnesylcysteine; 2-cis,6-cis-Farnesyl diphosphate; tritrans,heptacis-Undecaprenyl diphosphate; trans,polycis-Polyprenyl diphosphate; S-Farnesyl protein; trans,trans-Farnesyl phosphate; Isopentenyl phosphate; (R)-Mevalonate 3-phosphate; (R)-Mevalonate 3,5-bisphosphate; trans-Anhydromevalonate 5-phosphate

Related pathways
  Glycolysis / Gluconeogenesis; Ubiquinone and other terpenoid-quinone biosynthesis; Cysteine and methionine metabolism; Carotenoid biosynthesis; Sesquiterpenoid and triterpenoid biosynthesis
